Gut microbiome atlas model msp_0901: Cysteine and methionine metabolism
Organism: unclassified Blautia (metagenomic species pangenome msp_0901)
30 reactions.
The model file names no subsystems; reactions are grouped by the subsystem or pathway that their identifiers have in BiGG, VMH, KEGG or MetaCyc, so a group may be only a fragment of its pathway.

1. serine O-acetyltransferase (rxn00423), EC 2.3.1.30
   Acetyl-CoA + L-Serine => CoA + O-Acetyl-L-serine  (cytosol)

2. O3-Acetyl-L-serine acetate-lyase (adding hydrogen sulfide) (rxn00649), EC 2.5.1.47, 2.5.1.65, 4.2.99.8
   H2S + O-Acetyl-L-serine => Acetate + H+ + L-Cysteine  (cytosol)

3. O-Acetyl-L-homoserine succinate-lyase (adding cysteine) (rxn02302), EC 2.5.1.49, 4.2.99.9
   L-Cysteine + O-Acetyl-L-homoserine <=> Acetate + Cystathionine  (cytosol)

4. L-Cysteine L-homocysteine-lyase (deaminating) (rxn00566), EC 4.1.99.1, 4.4.1.1, 4.4.1.8
   H2O + L-Cysteine => NH3 + Pyruvate + H2S  (cytosol)

5. L-Cystine Lysteine-lyase (deaminating) (rxn01735), EC 4.4.1.1, 4.4.1.8
   H2O + L-Cystine <=> NH3 + Pyruvate + Thiocysteine  (cytosol)

6. 3-sulfolactate bisulfite-lyase (rxn07449), EC 4.4.1.24
   3-Sulfolactate <=> Pyruvate + Sulfite  (cytosol)

7. O-Acetyl-L-homoserine acetate-lyase (adding methanethiol) (rxn00952), EC 2.5.1.49, 4.2.99.8, 4.2.99.10
   H2S + O-Acetyl-L-homoserine => Acetate + H+ + Homocysteine  (cytosol)

8. 5-Methyltetrahydrofolate:L-homocysteine S-methyltransferase (rxn00693), EC 2.1.1.13, 2.1.1.14
   5-Methyltetrahydrofolate + Homocysteine => L-Methionine + Tetrahydrofolate  (cytosol)

9. ATP:L-methione S-adenosyltransferase (rxn00126), EC 2.5.1.6
   H2O + ATP + L-Methionine <=> Phosphate + PPi + S-Adenosyl-L-methionine  (cytosol)

10. S-Adenosyl-L-methionine carboxy-lyase (rxn00127), EC 4.1.1.50
   S-Adenosyl-L-methionine + H+ => CO2 + S-Adenosylmethioninamine  (cytosol)

11. S-Adenosylmethioninamine:putrescine 3-aminopropyltransferase (rxn01406), EC 2.5.1.16
   Putrescine + S-Adenosylmethioninamine => H+ + 5-Methylthioadenosine + Spermidine  (cytosol)

12. Methylthioadenosine methylthioribohydrolase (rxn01021), EC 3.2.2.16, 3.2.2.9
   H2O + 5-Methylthioadenosine <=> Adenine + 5-Methylthio-D-ribose  (cytosol)

13. S-Adenosyl-L-homocysteine homocysteinylribohydrolase (rxn00143), EC 3.2.2.9
   H2O + S-Adenosyl-homocysteine <=> Adenine + S-Ribosylhomocysteine  (cytosol)

14. 5'-Methylthioadenosine:orthophosphate (rxn01022), EC 2.4.2.28
   Phosphate + H+ + 5-Methylthioadenosine <=> Adenine + methylthioribose-1-phosphate  (cytosol)

15. S-Adenosylmethioninamine:putrescine 3-aminopropyltransferase (rxn02061), EC 2.5.1.16, 2.5.1.22
   Spermidine + S-Adenosylmethioninamine => H+ + 5-Methylthioadenosine + Spermine  (cytosol)

16. S-Adenosyl-L-methionine:DNA (cytosine-5-)-methyltransferase (rxn06799), EC 2.1.1.37
   S-Adenosyl-L-methionine + DNA cytosine => S-Adenosyl-homocysteine + H+ + DNA 5-methylcytosine  (cytosol)

17. L-Methionine methanethiol-lyase (deaminating) (rxn00456), EC 4.4.1.11
   H2O + L-Methionine <=> NH3 + 2-Oxobutyrate + MTTL  (cytosol)

18. O-Succinyl-L-homoserine succinate-lyase (adding cysteine) (rxn05957), EC 2.5.1.48, 4.2.99.9, 2.5.1.-
   H2S + O-Succinyl-L-homoserine => Succinate + H+ + Homocysteine  (cytosol)

19. L-Cysteine:oxygen oxidoreductase (rxn00645), EC 1.13.11.20
   O2 + L-Cysteine => H+ + 3-Sulfinoalanine  (cytosol)

20. L-Cysteine:2-oxoglutarate aminotransferase (rxn00647), EC 2.6.1.3, 2.6.1.1
   2-Oxoglutarate + L-Cysteine <=> L-Glutamate + Mercaptopyruvate  (cytosol)

21. L-Cysteate:2-oxoglutarate aminotransferase (rxn01757), EC 2.6.1.1
   2-Oxoglutarate + L-Cysteate <=> L-Glutamate + 3-Sulfopyruvate  (cytosol)

22. 3-Sulfino-L-alanine:2-oxoglutarate aminotransferase (rxn01906), EC 2.6.1.1
   L-Glutamate + 3-Sulfinopyruvate => 2-Oxoglutarate + 3-Sulfinoalanine  (cytosol)

23. (R)-2-hydroxyacid:NAD+ oxidoreductase (rxn04934), EC 1.1.1.272
   NADH + H+ + 3-Sulfopyruvate => NAD + (2R)-3-Sulfolactate  (cytosol)

24. 3-Mercaptolactate:NAD+ oxidoreductase (rxn02228), EC 1.1.1.27
   NADH + H+ + Mercaptopyruvate => NAD + 3-Mercaptolactate  (cytosol)

25. L-Serine hydro-lyase (deaminating) (rxn00426), EC 4.3.1.17
   L-Serine <=> H2O + Dehydroalanine  (cytosol)

26. Acetyl-CoA:L-homoserine O-acetyltransferase (rxn01303), EC 2.3.1.31
   Acetyl-CoA + L-Homoserine => CoA + O-Acetyl-L-homoserine  (cytosol)

27. O-Acetyl-L-homoserine acetate-lyase (adding methanethiol) (rxn06078), EC 2.5.1.49
   H2S2O3 + O-Acetyl-L-homoserine + trdrd => Acetate + Sulfite + Homocysteine + trdox  (cytosol)

28. Succinyl-CoA:L-homoserine O-succinyltransferase (rxn01304), EC 2.3.1.46
   Succinyl-CoA + L-Homoserine => CoA + O-Succinyl-L-homoserine  (cytosol)

29. O-Succinyl-L-homoserine succinate-lyase (adding cysteine) (rxn00740), EC 2.5.1.48, 4.2.99.9
   H2O + O-Succinyl-L-homoserine => NH3 + Succinate + H+ + 2-Oxobutyrate  (cytosol)

30. L-cysteate bisulfite-lyase (deaminating) (rxn07450), EC 4.4.1.25
   H2O + L-Cysteate => NH3 + Pyruvate + Sulfite  (cytosol)